# Photosynthesis > photophosphorylation > photosystem II > repair and reassembly cycle > repair factor (PPL1)

Organism: Sequoiadendron giganteum
Source: MapMan bin assignment (PLAZA 5.0)

Genes assigned to this bin (1):
- SEGI_36156

Identifier: 1.1.1.4.4
Parent bin: Photosynthesis > photophosphorylation > photosystem II > repair and reassembly cycle
